Organism: Massarina eburnea CBS 473.64. Proteins placed by automatic annotation (unreviewed entries).

Other members. Genes: P280DRAFT_270985 (A0A6A6S4M2)

Pathway: glycerol degradation via glycerol kinase pathway (polyol metabolism) in Massarina eburnea CBS 473.64.
